Path2Models BMID000000140588: Primary bile acid biosynthesis
Organism: Frankia sp. (strain EAN1pec)
2 reactions and 2 genes.
The model assigns no subsystems; reactions are grouped by the KEGG pathway of their KEGG reaction, so a group may be only a fragment of its pathway. Arrows are two-way because the pipeline did not curate directions.

reaction | equation | compartment | EC | gene rule | PMID
3alpha,7alpha-dihydroxy-5beta-cholestanoyl-CoA 25-epimerase | (25R)-3alpha,7alpha-dihydroxy-5beta-cholestan-26-oyl-CoA(4-) ⇌ (25S)-3α,7α-dihydroxy-5β-cholestanoyl-CoA | intracellular | 5.1.99.4 | Franean1_1959 or Franean1_2948 | -
3alpha,7alpha,12alpha-trihydroxy-5beta-cholestan-26-oyl-CoA 25-epimerase | (25R)-3alpha,7alpha,12alpha-trihydroxy-5beta-cholestan-26-oyl-CoA(4-) ⇌ (25S)-3α,7α,12α-trihydroxy-5β-cholestanoyl-CoA | intracellular | 5.1.99.4 | Franean1_1959 or Franean1_2948 | -

Genes: Franean1_1959, Franean1_2948